CDP-diacylglycerol biosynthesis in [Torrubiella] hemipterigena

Class: Phospholipid metabolism. Proteins placed by automatic annotation (unreviewed entries).

Sub-pathway: CDP-diacylglycerol from sn-glycerol 3-phosphate
Step 3 of 3: phosphatidate cytidylyltransferase (EC 2.7.7.41). Genes: VHEMI00254 (A0A0A1SIT4)
  a 1,2-diacyl-sn-glycero-3-phosphate + CTP + H(+) = a CDP-1,2-diacyl-sn-glycerol + diphosphate [RHEA:16229]

Not placed at a step:
Other members. Genes: VHEMI07253 (A0A0A1T2X4)
